Organism: Triticum aestivum
Source: MapMan bin assignment (PLAZA 5.0)

Genes assigned to this bin (6):
LOC123145485 LOC123187425 LOC123138223 LOC123043628 LOC123051503 LOC123128371

MapMan bin: Vesicle trafficking > Golgi-ER retrograde trafficking > vesicle tethering > DSL1 tethering complex > component MAG2
Identifier: 22.2.3.2.1
Parent bin: Vesicle trafficking > Golgi-ER retrograde trafficking > vesicle tethering > DSL1 tethering complex
